# Vitamin B6 metabolism - Gluconacetobacter diazotrophicus PA1 5 (Brazil)
KEGG pathway gdi00750
Organism: Gluconacetobacter diazotrophicus PA1 5 (Brazil) (Prokaryotes > Bacteria > Alphaproteobacteria > Gluconacetobacter)
Projected from a reference pathway through KEGG orthologs, so not all of it need apply to this organism.
Class: Metabolism > Metabolism of cofactors and vitamins

Pyridoxal phosphate biosynthesis, erythrose-4P => pyridoxal-P (module M00124, partly present):
1. D-Erythrose 4-phosphate <=> 4-Phospho-D-erythronate. Reaction R01825. No gene is listed for this step.
2. 4-Phospho-D-erythronate <=> 2-Oxo-3-hydroxy-4-phosphobutanoate. Reaction R04210. No gene is listed for this step.
3. 2-Oxo-3-hydroxy-4-phosphobutanoate <=> O-Phospho-4-hydroxy-L-threonine. O-Phospho-4-hydroxy-L-threonine + 2-Oxoglutarate <=> 2-Oxo-3-hydroxy-4-phosphobutanoate + L-Glutamate (R05085, EC 2.6.1.52). Catalysed by phosphoserine aminotransferase: GDI2257.
4. O-Phospho-4-hydroxy-L-threonine => 2-Amino-3-oxo-4-phosphonooxybutyrate. O-Phospho-4-hydroxy-L-threonine + NAD+ <=> 2-Amino-3-oxo-4-phosphonooxybutyrate + NADH + H+ (R05681, EC 1.1.1.262). Catalysed by 4-hydroxythreonine-4-phosphate dehydrogenase: pdxA (GDI0217), pdxA (GDI0958), pdxA (GDI1333).
5. 2-Amino-3-oxo-4-phosphonooxybutyrate => 3-Amino-2-oxopropyl phosphate. 2-Amino-3-oxo-4-phosphonooxybutyrate <=> 3-Amino-2-oxopropyl phosphate + CO2 (R07406, EC 1.1.1.262). Catalysed by 4-hydroxythreonine-4-phosphate dehydrogenase: pdxA.
6. 3-Amino-2-oxopropyl phosphate => Pyridoxine phosphate. 3-Amino-2-oxopropyl phosphate + 1-Deoxy-D-xylulose 5-phosphate <=> Pyridoxine phosphate + Orthophosphate + 2 H2O (R05838, EC 2.6.99.2). Catalysed by pyridoxine 5-phosphate synthase: pdxJ (GDI1334).
7. Pyridoxine phosphate => Pyridoxal phosphate. Pyridoxine phosphate + Oxygen <=> Hydrogen peroxide + Pyridoxal phosphate (R00278, EC 1.4.3.5). Catalysed by pyridoxamine 5'-phosphate oxidase: pdxH (GDI3232).

Further reactions:
- O-Phospho-4-hydroxy-L-threonine => 4-Hydroxy-L-threonine. O-Phospho-4-hydroxy-L-threonine + H2O <=> 4-Hydroxy-L-threonine + Orthophosphate (R05086, EC 4.2.3.1). Catalysed by threonine synthase: thrC (GDI2088).
- Pyridoxine <=> Pyridoxal. Pyridoxine + NADP+ <=> Pyridoxal + NADPH + H+ (R01708, EC 1.1.1.65). Catalysed by pyridoxine 4-dehydrogenase: GDI1380, GDI2841.
- Pyridoxine <=> Pyridoxal. Pyridoxine + Oxygen <=> Pyridoxal + Hydrogen peroxide (R01711, EC 1.4.3.5). Catalysed by pyridoxamine 5'-phosphate oxidase: pdxH.
- Pyridoxamine phosphate => Pyridoxal phosphate. Pyridoxamine phosphate + H2O + Oxygen <=> Pyridoxal phosphate + Ammonia + Hydrogen peroxide (R00277, EC 1.4.3.5). Catalysed by pyridoxamine 5'-phosphate oxidase: pdxH.
- Pyridoxamine <=> Pyridoxal. Pyridoxamine + H2O + Oxygen <=> Pyridoxal + Ammonia + Hydrogen peroxide (R01710, EC 1.4.3.5). Catalysed by pyridoxamine 5'-phosphate oxidase: pdxH.
